A KEGG organism pathway
Organism: Shewanella sp. FDAARGOS_354 (Prokaryotes > Bacteria > other Gammaproteobacteria > Shewanella)
Projected from a reference pathway through KEGG orthologs, so not all of it need apply to this organism.

## Reaction sequence 1
1) Pyruvate + Thiamin diphosphate => 2-(alpha-Hydroxyethyl)thiamine diphosphate. Pyruvate + Thiamin diphosphate <=> 2-(alpha-Hydroxyethyl)thiamine diphosphate + CO2 (R00014, EC 1.2.4.1). Catalysed by pyruvate dehydrogenase E1 component: aceE (CEQ32_13980).
2) 2-(alpha-Hydroxyethyl)thiamine diphosphate + Enzyme N6-(lipoyl)lysine <=> [Dihydrolipoyllysine-residue acetyltransferase] S-acetyldihydrolipoyllysine + Thiamin diphosphate (R03270, EC 1.2.4.1). Catalysed by pyruvate dehydrogenase E1 component: aceE.
3) [Dihydrolipoyllysine-residue acetyltransferase] S-acetyldihydrolipoyllysine <=> Acetyl-CoA + Enzyme N6-(dihydrolipoyl)lysine. Acetyl-CoA + Enzyme N6-(dihydrolipoyl)lysine <=> CoA + [Dihydrolipoyllysine-residue acetyltransferase] S-acetyldihydrolipoyllysine (R02569, EC 2.3.1.12). Catalysed by pyruvate dehydrogenase E2 component (dihydrolipoyllysine-residue acetyltransferase): aceF (CEQ32_13975).
* Alternative to steps 1-3: Pyruvate => Acetyl-CoA. Pyruvate + CoA + NAD+ <=> Acetyl-CoA + CO2 + NADH + H+ (R00209, EC 1.2.1.104). Catalysed by pyruvate dehydrogenase E1 component: aceE; dihydrolipoyl dehydrogenase: lpdA (CEQ32_13970); pyruvate dehydrogenase E2 component (dihydrolipoyllysine-residue acetyltransferase): aceF.
4) Enzyme N6-(dihydrolipoyl)lysine <=> Enzyme N6-(lipoyl)lysine. Enzyme N6-(dihydrolipoyl)lysine + NAD+ <=> Enzyme N6-(lipoyl)lysine + NADH + H+ (R07618, EC 1.8.1.4). Catalysed by dihydrolipoyl dehydrogenase: lpdA.

## Reaction sequence 2
1) Acetyl-CoA <=> Acetyl phosphate. Acetyl-CoA + Orthophosphate <=> CoA + Acetyl phosphate (R00230, EC 2.3.1.8). Catalysed by phosphate acetyltransferase: CEQ32_01890.
2) Acetyl phosphate <=> Acetate. ATP + Acetate <=> ADP + Acetyl phosphate (R00315, EC 2.7.2.1). Catalysed by acetate kinase: CEQ32_01895.

## Reaction sequence 3
1) Phosphoenolpyruvate + CO2 => Oxaloacetate. Orthophosphate + Oxaloacetate <=> H2O + Phosphoenolpyruvate + CO2 (R00345, EC 4.1.1.31). Catalysed by phosphoenolpyruvate carboxylase: CEQ32_17485.
2) Oxaloacetate <=> (S)-Malate. (S)-Malate + NAD+ <=> Oxaloacetate + NADH + H+ (R00342, EC 1.1.1.37). Catalysed by malate dehydrogenase: CEQ32_12570.

## Further reactions
* (S)-Malate <=> Pyruvate + CO2. (S)-Malate + NADP+ <=> Pyruvate + CO2 + NADPH + H+ (R00216, EC 1.1.1.40). Catalysed by malate dehydrogenase (oxaloacetate-decarboxylating)(NADP+): CEQ32_19135.
* Pyruvate <=> Phosphoenolpyruvate. ATP + Pyruvate + H2O <=> AMP + Phosphoenolpyruvate + Orthophosphate (R00199, EC 2.7.9.2). Catalysed by pyruvate, water dikinase: CEQ32_02960.
* Phosphoenolpyruvate => Pyruvate. ATP + Pyruvate <=> ADP + Phosphoenolpyruvate (R00200, EC 2.7.1.40). Catalysed by pyruvate kinase: pyk (CEQ32_05270).
* Acetyl phosphate => Acetate. Acetyl phosphate + H2O <=> Acetate + Orthophosphate (R00317, EC 3.6.1.7). Catalysed by acylphosphatase: CEQ32_03645.
* Acetyl-CoA + Formate <=> Pyruvate. Acetyl-CoA + Formate <=> CoA + Pyruvate (R00212, EC 2.3.1.54). Catalysed by formate C-acetyltransferase: pflB (CEQ32_01910).
* Acetate <=> Acetyl adenylate. ATP + Acetate <=> Diphosphate + Acetyl adenylate (R00316, EC 6.2.1.1). Catalysed by acetyl-CoA synthetase: acs (CEQ32_02760).
* Acetyl adenylate <=> Acetyl-CoA. Acetyl adenylate + CoA <=> AMP + Acetyl-CoA (R00236, EC 6.2.1.1). Catalysed by acetyl-CoA synthetase: acs.
* Acetyl-CoA => Acetoacetyl-CoA. 2 Acetyl-CoA <=> CoA + Acetoacetyl-CoA (R00238, EC 2.3.1.9). Catalysed by acetyl-CoA C-acetyltransferase: CEQ32_07820.
* Acetyl-CoA => (S)-Malate. (S)-Malate + CoA <=> Acetyl-CoA + H2O + Glyoxylate (R00472, EC 2.3.3.9). Catalysed by malate synthase: CEQ32_08715.
* (S)-Malate <=> Pyruvate. (S)-Malate + NAD+ <=> Pyruvate + CO2 + NADH + H+ (R00214, EC 1.1.1.38). Catalysed by malate dehydrogenase (oxaloacetate-decarboxylating): CEQ32_20190.
* Acetyl-CoA => Malonyl-CoA. ATP + Acetyl-CoA + HCO3- <=> ADP + Orthophosphate + Malonyl-CoA (R00742, EC 6.4.1.2). Catalysed by acetyl-CoA carboxylase biotin carboxyl carrier protein: accB (CEQ32_13580).
* Acetyl-CoA => alpha-Isopropylmalate. alpha-Isopropylmalate + CoA <=> Acetyl-CoA + 3-Methyl-2-oxobutanoic acid + H2O (R01213, EC 2.3.3.13). Catalysed by 2-isopropylmalate synthase: CEQ32_18575.
* (R)-Lactate => Pyruvate. (R)-Lactate + Acceptor <=> Pyruvate + Reduced acceptor (R00297, EC 1.1.99.6). Catalysed by D-lactate dehydrogenase: CEQ32_08555.
* (R)-Lactate <=> Pyruvate. (R)-Lactate + NAD+ <=> Pyruvate + NADH + H+ (R00704, EC 1.1.1.28). Catalysed by D-lactate dehydrogenase: CEQ32_11625.
* Oxaloacetate <=> Phosphoenolpyruvate. ATP + Oxaloacetate <=> ADP + Phosphoenolpyruvate + CO2 (R00341, EC 4.1.1.49). Catalysed by phosphoenolpyruvate carboxykinase (ATP): CEQ32_16960.
* Phosphoenolpyruvate => Pyruvate. Nucleoside triphosphate + Pyruvate <=> NDP + Phosphoenolpyruvate (R02320, EC 2.7.1.40). Catalysed by pyruvate kinase: pyk.
* Oxaloacetate => Pyruvate. Oxaloacetate + 2 Sodium cation <=> Pyruvate + CO2 + 2 Sodium cation (R12212, EC 7.2.4.2). Catalysed by oxaloacetate decarboxylase (Na+ extruding) subunit alpha: oadA (CEQ32_02235); oxaloacetate decarboxylase (Na+ extruding) subunit gamma: CEQ32_02230; carboxybiotin decarboxylase: CEQ32_02240.
* (S)-Malate <=> Fumarate. (S)-Malate <=> Fumarate + H2O (R01082, EC 4.2.1.2). Catalysed by fumarate hydratase, class I: CEQ32_06085.
* Fumarate => Succinate. Quinone + Succinate <=> Hydroquinone + Fumarate (R02164, EC 1.3.5.1). Catalysed by succinate dehydrogenase flavoprotein subunit: CEQ32_14115; succinate dehydrogenase iron-sulfur subunit: frdB (CEQ32_14110); succinate dehydrogenase subunit C: CEQ32_14125, CEQ32_14120.
* Fumarate => Succinate. Succinate + 2 Ferricytochrome c <=> Fumarate + 2 Ferrocytochrome c (R13137, EC 1.3.2.4). Catalysed by fumarate reductase (cytochrome): CEQ32_11620.
* Acetaldehyde <=> Acetyl-CoA. Acetaldehyde + CoA + NAD+ <=> Acetyl-CoA + NADH + H+ (R00228, EC 1.2.1.10). Catalysed by acetaldehyde dehydrogenase / alcohol dehydrogenase: CEQ32_06065.
* Acetaldehyde <=> Acetate. Acetaldehyde + NADP+ + H2O <=> Acetate + NADPH + H+ (R00711, EC 1.2.1.-). Catalysed by aldehyde dehydrogenase: CEQ32_17700.
* Ethanol <=> Acetaldehyde. Ethanol + NAD+ <=> Acetaldehyde + NADH + H+ (R00754, EC 1.1.1.1). Catalysed by S-(hydroxymethyl)glutathione dehydrogenase / alcohol dehydrogenase: CEQ32_03615; acetaldehyde dehydrogenase / alcohol dehydrogenase: CEQ32_06065; alcohol dehydrogenase: CEQ32_08685.
* (R)-S-Lactoylglutathione => (R)-Lactate. (R)-S-Lactoylglutathione + H2O <=> Glutathione + (R)-Lactate (R01736, EC 3.1.2.6). Catalysed by hydroxyacylglutathione hydrolase: gloB (CEQ32_03955), CEQ32_01560.
* (R)-S-Lactoylglutathione <=> Methylglyoxal. (R)-S-Lactoylglutathione <=> Glutathione + Methylglyoxal (R02530, EC 4.4.1.5). Catalysed by lactoylglutathione lyase: gloA (CEQ32_03570).

This pathway is Pyruvate metabolism - Shewanella sp. FDAARGOS_354.
KEGG pathway shf00620
Class: Metabolism > Carbohydrate metabolism

## Modules complete in this genome
* Phosphate acetyltransferase-acetate kinase pathway, acetyl-CoA => acetate (M00579)
* CAM (Crassulacean acid metabolism), dark (M00168)
* Pyruvate oxidation, pyruvate => acetyl-CoA (M00307)
